Organism: Caballeronia humi. Proteins placed by automatic annotation (unreviewed entries).

Member: chorismate lyase (EC 4.1.3.40). Genes: ubiC (AWB65_03320, A0A158HHM2)
  chorismate = 4-hydroxybenzoate + pyruvate [RHEA:16505]
Member: 4-hydroxybenzoate polyprenyltransferase (EC 2.5.1.39). Genes: ubiA (AWB65_00324, A0A158EXC9)
  all-trans-octaprenyl diphosphate + 4-hydroxybenzoate = 4-hydroxy-3-(all-trans-octaprenyl)benzoate + diphosphate [RHEA:27782]
Member: 2-methoxy-6-polyprenyl-1,4-benzoquinol methylase (EC 2.1.1.201); demethylmenaquinone methyltransferase (EC 2.1.1.163). Genes: ubiE (AWB65_00403, A0A158F0Y6)
  a 2-methoxy-6-(all-trans-polyprenyl)benzene-1,4-diol + S-adenosyl-L-methionine = a 5-methoxy-2-methyl-3-(all-trans-polyprenyl)benzene-1,4-diol + S-adenosyl-L-homocysteine + H(+) [RHEA:28286]
  a 2-demethylmenaquinol + S-adenosyl-L-methionine = a menaquinol + S-adenosyl-L-homocysteine + H(+) [RHEA:42640]
Member: 4-hydroxy-3-polyprenylbenzoate decarboxylase (EC 4.1.1.98). Genes: ubiD (AWB65_00021, A0A158EPB5)
  a 4-hydroxy-3-(all-trans-polyprenyl)benzoate + H(+) = a 2-(all-trans-polyprenyl)phenol + CO2 [RHEA:41680]
Member: 3-demethylubiquinol 3-O-methyltransferase (EC 2.1.1.64); 2-polyprenyl-6-hydroxyphenol methylase (EC 2.1.1.222). Genes: ubiG (AWB65_02809, A0A158H352)
  a 3-demethylubiquinol + S-adenosyl-L-methionine = a ubiquinol + S-adenosyl-L-homocysteine + H(+) [RHEA:44380]
  a 3-(all-trans-polyprenyl)benzene-1,2-diol + S-adenosyl-L-methionine = a 2-methoxy-6-(all-trans-polyprenyl)phenol + S-adenosyl-L-homocysteine + H(+) [RHEA:31411]
Member: 3-demethoxyubiquinol 3-hydroxylase (EC 1.14.99.60). Genes: coq7 (AWB65_03147, A0A158HAD7)
  a 5-methoxy-2-methyl-3-(all-trans-polyprenyl)benzene-1,4-diol + AH2 + O2 = a 3-demethylubiquinol + A + H2O [RHEA:50908]
Other members. Genes: AWB65_00354 (A0A158EYK5), ubiB (AWB65_00400, A0A158F1Y4), ubiJ (AWB65_00401, A0A158F1Z5), ubiK (AWB65_00507, A0A158F2N3), AWB65_05319 (A0A158IS36)

Pathway: ubiquinone biosynthesis (cofactor biosynthesis) in Caballeronia humi.
